L-serine biosynthesis in Chlorobium limicola

Class: Amino-acid biosynthesis. Proteins placed by automatic annotation (unreviewed entries).

Sub-pathway: L-serine from 3-phospho-D-glycerate
Step 1 of 3: phosphoglycerate dehydrogenase (EC 1.1.1.95); 2-oxoglutarate reductase (EC 1.1.1.399). Genes: ASB62_08530 (A0A117MJC7)
  (2R)-3-phosphoglycerate + NAD(+) = 3-phosphooxypyruvate + NADH + H(+) [RHEA:12641]
  (R)-2-hydroxyglutarate + NAD(+) = 2-oxoglutarate + NADH + H(+) [RHEA:49612]
Step 3 of 3: phosphoserine phosphatase (EC 3.1.3.3). Genes: ASB62_04915 (A0A117MQC1)
  O-phospho-D-serine + H2O = D-serine + phosphate [RHEA:24873]
  O-phospho-L-serine + H2O = L-serine + phosphate [RHEA:21208]
